UDP-alpha-D-glucuronate biosynthesis in Yoonia tamlensis

Class: Nucleotide-sugar biosynthesis. Proteins placed by automatic annotation (unreviewed entries).

Sub-pathway: UDP-alpha-D-glucuronate from UDP-alpha-D-glucose
Step 1 of 1: UDP-glucose 6-dehydrogenase (EC 1.1.1.22). Genes: SAMN04488005_1384 (A0A1I6GBL5)
  UDP-alpha-D-glucose + 2 NAD(+) + H2O = UDP-alpha-D-glucuronate + 2 NADH + 3 H(+) [RHEA:23596]
